Organism: Natronococcus amylolyticus DSM 10524. Proteins placed by automatic annotation (unreviewed entries).

Member: tRNA-guanine(15) transglycosylase (EC 2.4.2.48). Genes: tgtA (C491_04445, L9XFZ7)
  guanosine(15) in tRNA + 7-cyano-7-carbaguanine = 7-cyano-7-carbaguanosine(15) in tRNA + guanine [RHEA:43164]
Other members. Genes: C491_04465 (L9XGL5)

Pathway: archaeosine-tRNA biosynthesis (trna modification) in Natronococcus amylolyticus DSM 10524.
